Methane metabolism - Aeromonas rivipollensis
KEGG pathway arv00680
Organism: Aeromonas rivipollensis (Prokaryotes > Bacteria > other Gammaproteobacteria > Aeromonas)
The steps and any description are KEGG's general ones. This genome's genes are matched to them by orthology.
Class: Metabolism > Energy metabolism

Methane is metabolized principally by methanotrophs and methanogens in the global carbon cycle. Methanotrophs consume methane as the only source of carbon, while methanogens produce methane as a metabolic byproduct. Methylotrophs, which are microorganisms that can obtain energy for growth by oxidizing one-carbon compounds, such as methanol and methane, are situated between methanotrophs and methanogens. Methanogens can obtain energy for growth by converting a limited number of substrates to methane under anaerobic conditions. Three types of methanogenic pathways are known: CO2 to methane, methanol to methane, and acetate to methane. Methanogens use 2-mercaptoethanesulfonate (CoM; coenzyme M) as the terminal methyl carrier in methanogenesis and have four enzymes for CoM biosynthesis. Coenzyme B-Coenzyme M heterodisulfide reductase (Hdr), requiring for the final reaction steps of methanogenic pathway, is divided into two types: cytoplasmic HdrABC in most methanogens and membrane-bound HdrED in Methanosarcina species. In methanotrophs and methyltrophs methane is oxidized to form formaldehyde, which is at the diverging point for further oxidation to CO2 for energy source and assimilation for biosynthesis. There are three pathways that convert formaldehyde to C2 or C3 compounds: serine pathway, ribulose monophosphate pathway, and xylulose monophosphate pathway. The first two pathways are found in prokaryotes and the third is found in yeast. As a special case of methylotrophs, various amines can be used as carbon sources in trimethylamine metabolism.

Serine biosynthesis, glycerate-3P => serine (module M00020, complete in this genome)
Step 1: 3-Phospho-D-glycerate => 3-Phosphonooxypyruvate. 3-Phospho-D-glycerate + NAD+ <=> 3-Phosphonooxypyruvate + NADH + H+ (R01513, EC 1.1.1.95). Catalysed by D-3-phosphoglycerate dehydrogenase / 2-oxoglutarate reductase: C7N77_11875.
Step 2: 3-Phosphonooxypyruvate => O-Phospho-L-serine. O-Phospho-L-serine + 2-Oxoglutarate <=> 3-Phosphonooxypyruvate + L-Glutamate (R04173, EC 2.6.1.52). Catalysed by phosphoserine aminotransferase: C7N77_15995.
Step 3: O-Phospho-L-serine => L-Serine. O-Phospho-L-serine + H2O <=> L-Serine + Orthophosphate (R00582, EC 3.1.3.3). Catalysed by phosphoserine phosphatase: serB (C7N77_01470).

Formaldehyde assimilation, xylulose monophosphate pathway (module M00344, partly present)
Step 1: Formaldehyde => Glycerone. Reaction R01440. No gene is listed for this step.
Step 2: Glycerone => Glycerone phosphate. Reaction R01011. No gene is listed for this step.
Step 3: Glycerone phosphate <=> D-Fructose 1,6-bisphosphate. D-Fructose 1,6-bisphosphate <=> Glycerone phosphate + D-Glyceraldehyde 3-phosphate (R01068, EC 4.1.2.13). Catalysed by fructose-bisphosphate aldolase, class II: C7N77_07345.
Step 4: D-Fructose 1,6-bisphosphate => D-Fructose 6-phosphate. D-Fructose 1,6-bisphosphate + H2O <=> D-Fructose 6-phosphate + Orthophosphate (R00762, EC 3.1.3.11). Catalysed by fructose-1,6-bisphosphatase II: glpX (C7N77_02310); fructose-1,6-bisphosphatase I: C7N77_15325.

Further reactions
* Glycine => L-Serine. 5,10-Methylenetetrahydrofolate + Glycine + H2O <=> Tetrahydrofolate + L-Serine (R00945, EC 2.1.2.1). Catalysed by glycine hydroxymethyltransferase: glyA (C7N77_19985).
* Hydroxypyruvate => D-Glycerate. D-Glycerate + NAD+ <=> Hydroxypyruvate + NADH + H+ (R01388, EC 1.1.1.29). Catalysed by glycerate dehydrogenase: C7N77_19525.
* 2-Phospho-D-glycerate <=> Phosphoenolpyruvate. 2-Phospho-D-glycerate <=> Phosphoenolpyruvate + H2O (R00658, EC 4.2.1.11). Catalysed by enolase 1/2/3: C7N77_07490.
* Oxaloacetate => (S)-Malate. (S)-Malate + NAD+ <=> Oxaloacetate + NADH + H+ (R00342, EC 1.1.1.37). Catalysed by malate dehydrogenase: C7N77_01225.
* Acetate <=> Acetyl phosphate. ATP + Acetate <=> ADP + Acetyl phosphate (R00315, EC 2.7.2.1). Catalysed by acetate kinase: C7N77_08010, C7N77_20730.
* Acetyl phosphate <=> Acetyl-CoA. Acetyl-CoA + Orthophosphate <=> CoA + Acetyl phosphate (R00230, EC 2.3.1.8). Catalysed by phosphate acetyltransferase: C7N77_08005.
* Acetate <=> Acetyl-CoA. ATP + Acetate + CoA <=> AMP + Diphosphate + Acetyl-CoA (R00235, EC 6.2.1.1). Catalysed by acetyl-CoA synthetase: acs (C7N77_20035).
* (2R)-3-Sulfolactate => 3-Sulfopyruvate. (2R)-3-Sulfolactate + NAD+ <=> 3-Sulfopyruvate + NADH + H+ (R07136, EC 1.1.1.37). Catalysed by malate dehydrogenase: C7N77_01225.
* D-Fructose 6-phosphate => D-Fructose 1,6-bisphosphate. ATP + D-Fructose 6-phosphate <=> ADP + D-Fructose 1,6-bisphosphate (R00756, EC 2.7.1.11). Catalysed by 6-phosphofructokinase 1: pfkA (C7N77_13640).
* L-Serine => 5,10-Methylenetetrahydromethanopterin. L-Serine + 5,6,7,8-Tetrahydromethanopterin <=> 5,10-Methylenetetrahydromethanopterin + Glycine + H2O (R09099, EC 2.1.2.1). Catalysed by glycine hydroxymethyltransferase: glyA.
* 2-Phospho-D-glycerate <=> 3-Phospho-D-glycerate (R01518, EC 5.4.2.12). Catalysed by 2,3-bisphosphoglycerate-independent phosphoglycerate mutase: C7N77_03090.
* Pyruvate => Phosphoenolpyruvate. ATP + Pyruvate + H2O <=> AMP + Phosphoenolpyruvate + Orthophosphate (R00199, EC 2.7.9.2). Catalysed by pyruvate, water dikinase: C7N77_12075.
* S-(Hydroxymethyl)glutathione => S-Formylglutathione. S-(Hydroxymethyl)glutathione + NAD+ <=> S-Formylglutathione + NADH + H+ (R06983, EC 1.1.1.284). Catalysed by S-(hydroxymethyl)glutathione dehydrogenase / alcohol dehydrogenase: C7N77_03490.
* S-Formylglutathione => Formate. S-Formylglutathione + H2O <=> Formate + Glutathione (R00527, EC 3.1.2.12). Catalysed by S-formylglutathione hydrolase: fghA (C7N77_03495).
* Trimethylamine N-oxide => Trimethylamine. Trimethylamine + 2 Ferricytochrome c + H2O <=> Trimethylamine N-oxide + 2 Ferrocytochrome c + 2 H+ (R02560, EC 1.7.2.3). Catalysed by trimethylamine-N-oxide reductase (cytochrome c): C7N77_20015; trimethylamine-N-oxide reductase (cytochrome c): C7N77_05525.

Other genes on the map
* C7N77_20010: pentaheme c-type cytochrome TorC [K03532]
* C7N77_05530: cytochrome C [K03532]
* C7N77_20020: molecular chaperone TorD [K03533]

Modules complete in this genome
* Serine biosynthesis, glycerate-3P => serine (M00020)
